L-proline biosynthesis in Pontivivens marinum

Class: Amino-acid biosynthesis. Proteins placed by automatic annotation (unreviewed entries).

Sub-pathway: L-glutamate 5-semialdehyde from L-glutamate
Step 1 of 2: glutamate 5-kinase (EC 2.7.2.11). Genes: proB (SAMN06273572_11245, A0A2C9CVN4)
  L-glutamate + ATP = L-glutamyl 5-phosphate + ADP [RHEA:14877]
Step 2 of 2: glutamate-5-semialdehyde dehydrogenase (EC 1.2.1.41). Genes: proA (SAMN06273572_11247, A0A2C9CWH3)
  L-glutamate 5-semialdehyde + phosphate + NADP(+) = L-glutamyl 5-phosphate + NADPH + H(+) [RHEA:19541]

Sub-pathway: L-proline from L-glutamate 5-semialdehyde
Step 1 of 1: pyrroline-5-carboxylate reductase (EC 1.5.1.2). Genes: proC (SAMN06273572_103201, A0A2C9CSE8)
  L-proline + NADP(+) = (S)-1-pyrroline-5-carboxylate + NADPH + 2 H(+) [RHEA:14109]
  L-proline + NAD(+) = (S)-1-pyrroline-5-carboxylate + NADH + 2 H(+) [RHEA:14105]
